A KEGG organism pathway
Organism: Bifidobacterium dentium Bd1 (Prokaryotes > Bacteria > Actinomycetota > Bifidobacterium)
The steps and any description are KEGG's general ones. This genome's genes are matched to them by orthology.

[Reaction sequence 1]
(1) Acetyl-[acyl-carrier protein] + Malonyl-[acyl-carrier protein] => Acetoacetyl-[acp]. Acetyl-[acyl-carrier protein] + Malonyl-[acyl-carrier protein] <=> Acetoacetyl-[acp] + CO2 + Acyl-carrier protein (R04355, EC 2.3.1.-). Catalysed by fatty acid synthase, bacteria type: fas (BDP_0362).
(2) Acetoacetyl-[acp] <=> (3R)-3-Hydroxybutanoyl-[acyl-carrier protein]. (3R)-3-Hydroxybutanoyl-[acyl-carrier protein] + NADP+ <=> Acetoacetyl-[acp] + NADPH + H+ (R04533, EC 2.3.1.-). Catalysed by fatty acid synthase, bacteria type: fas.
(3) (3R)-3-Hydroxybutanoyl-[acyl-carrier protein] <=> But-2-enoyl-[acyl-carrier protein]. (3R)-3-Hydroxybutanoyl-[acyl-carrier protein] <=> But-2-enoyl-[acyl-carrier protein] + H2O (R04428, EC 2.3.1.-). Catalysed by fatty acid synthase, bacteria type: fas.
(4) But-2-enoyl-[acyl-carrier protein] <=> Butyryl-[acp]. Butyryl-[acp] + NAD+ <=> But-2-enoyl-[acyl-carrier protein] + NADH + H+ (R04429, EC 2.3.1.-). Catalysed by fatty acid synthase, bacteria type: fas.
(5) Butyryl-[acp] + Malonyl-[acyl-carrier protein] => 3-Oxohexanoyl-[acp]. Butyryl-[acp] + Malonyl-[acyl-carrier protein] <=> 3-Oxohexanoyl-[acp] + CO2 + Acyl-carrier protein (R04952, EC 2.3.1.-). Catalysed by fatty acid synthase, bacteria type: fas.
(6) 3-Oxohexanoyl-[acp] <=> (3R)-3-Hydroxyhexanoyl-[acyl-carrier protein]. (3R)-3-Hydroxyhexanoyl-[acyl-carrier protein] + NADP+ <=> 3-Oxohexanoyl-[acp] + NADPH + H+ (R04953, EC 2.3.1.-). Catalysed by fatty acid synthase, bacteria type: fas.
(7) (3R)-3-Hydroxyhexanoyl-[acyl-carrier protein] <=> trans-Hex-2-enoyl-[acp]. (3R)-3-Hydroxyhexanoyl-[acyl-carrier protein] <=> trans-Hex-2-enoyl-[acp] + H2O (R04954, EC 2.3.1.-). Catalysed by fatty acid synthase, bacteria type: fas.
(8) trans-Hex-2-enoyl-[acp] <=> Hexanoyl-[acp]. Hexanoyl-[acp] + NAD+ <=> trans-Hex-2-enoyl-[acp] + NADH + H+ (R04955, EC 2.3.1.-). Catalysed by fatty acid synthase, bacteria type: fas.
(9) Hexanoyl-[acp] + Malonyl-[acyl-carrier protein] => 3-Oxooctanoyl-[acp]. Hexanoyl-[acp] + Malonyl-[acyl-carrier protein] <=> 3-Oxooctanoyl-[acp] + CO2 + Acyl-carrier protein (R04957, EC 2.3.1.-). Catalysed by fatty acid synthase, bacteria type: fas.
(10) 3-Oxooctanoyl-[acp] <=> (3R)-3-Hydroxyoctanoyl-[acyl-carrier protein]. (3R)-3-Hydroxyoctanoyl-[acyl-carrier protein] + NADP+ <=> 3-Oxooctanoyl-[acp] + NADPH + H+ (R04536, EC 2.3.1.-). Catalysed by fatty acid synthase, bacteria type: fas.
(11) (3R)-3-Hydroxyoctanoyl-[acyl-carrier protein] <=> trans-Oct-2-enoyl-[acp]. (3R)-3-Hydroxyoctanoyl-[acyl-carrier protein] <=> trans-Oct-2-enoyl-[acp] + H2O (R04537, EC 2.3.1.-). Catalysed by fatty acid synthase, bacteria type: fas.
(12) trans-Oct-2-enoyl-[acp] <=> Octanoyl-[acp]. Octanoyl-[acp] + NAD+ <=> trans-Oct-2-enoyl-[acp] + NADH + H+ (R04958, EC 2.3.1.-). Catalysed by fatty acid synthase, bacteria type: fas.
(13) Octanoyl-[acp] + Malonyl-[acyl-carrier protein] => 3-Oxodecanoyl-[acp]. Octanoyl-[acp] + Malonyl-[acyl-carrier protein] <=> 3-Oxodecanoyl-[acp] + CO2 + Acyl-carrier protein (R04960, EC 2.3.1.-). Catalysed by fatty acid synthase, bacteria type: fas.
(14) 3-Oxodecanoyl-[acp] <=> (3R)-3-Hydroxydecanoyl-[acyl-carrier protein]. (3R)-3-Hydroxydecanoyl-[acyl-carrier protein] + NADP+ <=> 3-Oxodecanoyl-[acp] + NADPH (R04534, EC 2.3.1.-). Catalysed by fatty acid synthase, bacteria type: fas.
(15) (3R)-3-Hydroxydecanoyl-[acyl-carrier protein] <=> trans-Dec-2-enoyl-[acp]. (3R)-3-Hydroxydecanoyl-[acyl-carrier protein] <=> trans-Dec-2-enoyl-[acp] + H2O (R04535, EC 2.3.1.-). Catalysed by fatty acid synthase, bacteria type: fas.
(16) trans-Dec-2-enoyl-[acp] <=> Decanoyl-[acp]. Decanoyl-[acp] + NAD+ <=> trans-Dec-2-enoyl-[acp] + NADH + H+ (R04961, EC 2.3.1.-). Catalysed by fatty acid synthase, bacteria type: fas.
(17) Decanoyl-[acp] + Malonyl-[acyl-carrier protein] => 3-Oxododecanoyl-[acp]. Decanoyl-[acp] + Malonyl-[acyl-carrier protein] <=> 3-Oxododecanoyl-[acp] + CO2 + Acyl-carrier protein (R04963, EC 2.3.1.-). Catalysed by fatty acid synthase, bacteria type: fas.
(18) 3-Oxododecanoyl-[acp] <=> (3R)-3-Hydroxydodecanoyl-[acyl-carrier protein]. (3R)-3-Hydroxydodecanoyl-[acyl-carrier protein] + NADP+ <=> 3-Oxododecanoyl-[acp] + NADPH + H+ (R04964, EC 2.3.1.-). Catalysed by fatty acid synthase, bacteria type: fas.
(19) (3R)-3-Hydroxydodecanoyl-[acyl-carrier protein] <=> trans-Dodec-2-enoyl-[acp]. (3R)-3-Hydroxydodecanoyl-[acyl-carrier protein] <=> trans-Dodec-2-enoyl-[acp] + H2O (R04965, EC 2.3.1.-). Catalysed by fatty acid synthase, bacteria type: fas.
(20) trans-Dodec-2-enoyl-[acp] <=> Dodecanoyl-[acyl-carrier protein]. Dodecanoyl-[acyl-carrier protein] + NAD+ <=> trans-Dodec-2-enoyl-[acp] + NADH + H+ (R04724, EC 2.3.1.-). Catalysed by fatty acid synthase, bacteria type: fas.
(21) Dodecanoyl-[acyl-carrier protein] + Malonyl-[acyl-carrier protein] => 3-Oxotetradecanoyl-[acp]. Dodecanoyl-[acyl-carrier protein] + Malonyl-[acyl-carrier protein] <=> 3-Oxotetradecanoyl-[acp] + CO2 + Acyl-carrier protein (R04726, EC 2.3.1.-). Catalysed by fatty acid synthase, bacteria type: fas.
(22) 3-Oxotetradecanoyl-[acp] <=> (3R)-3-Hydroxytetradecanoyl-[acyl-carrier protein]. (3R)-3-Hydroxytetradecanoyl-[acyl-carrier protein] + NADP+ <=> 3-Oxotetradecanoyl-[acp] + NADPH + H+ (R04566, EC 2.3.1.-). Catalysed by fatty acid synthase, bacteria type: fas.
(23) (3R)-3-Hydroxytetradecanoyl-[acyl-carrier protein] <=> trans-Tetradec-2-enoyl-[acp]. (3R)-3-Hydroxytetradecanoyl-[acyl-carrier protein] <=> trans-Tetradec-2-enoyl-[acp] + H2O (R04568, EC 2.3.1.-). Catalysed by fatty acid synthase, bacteria type: fas.
(24) trans-Tetradec-2-enoyl-[acp] <=> Tetradecanoyl-[acp]. Tetradecanoyl-[acp] + NAD+ <=> trans-Tetradec-2-enoyl-[acp] + NADH + H+ (R04966, EC 2.3.1.-). Catalysed by fatty acid synthase, bacteria type: fas.
(25) Tetradecanoyl-[acp] + Malonyl-[acyl-carrier protein] => 3-Oxohexadecanoyl-[acp]. Tetradecanoyl-[acp] + Malonyl-[acyl-carrier protein] <=> 3-Oxohexadecanoyl-[acp] + CO2 + Acyl-carrier protein (R04968, EC 2.3.1.-). Catalysed by fatty acid synthase, bacteria type: fas.
(26) 3-Oxohexadecanoyl-[acp] <=> (3R)-3-Hydroxypalmitoyl-[acyl-carrier protein]. (3R)-3-Hydroxypalmitoyl-[acyl-carrier protein] + NADP+ <=> 3-Oxohexadecanoyl-[acp] + NADPH + H+ (R04543, EC 2.3.1.-). Catalysed by fatty acid synthase, bacteria type: fas.
(27) (3R)-3-Hydroxypalmitoyl-[acyl-carrier protein] <=> trans-Hexadec-2-enoyl-[acp]. (3R)-3-Hydroxypalmitoyl-[acyl-carrier protein] <=> trans-Hexadec-2-enoyl-[acp] + H2O (R04544, EC 2.3.1.-). Catalysed by fatty acid synthase, bacteria type: fas.
(28) trans-Hexadec-2-enoyl-[acp] <=> Hexadecanoyl-[acp]. Hexadecanoyl-[acp] + NAD+ <=> trans-Hexadec-2-enoyl-[acp] + NADH + H+ (R04969, EC 2.3.1.-). Catalysed by fatty acid synthase, bacteria type: fas.

[Reaction sequence 2]
(1) Acetyl-CoA <=> Malonyl-CoA. ATP + Acetyl-CoA + HCO3- <=> ADP + Orthophosphate + Malonyl-CoA (R00742, EC 6.4.1.2). Catalysed by acetyl-CoA/propionyl-CoA/long-chain acyl-CoA carboxylase, biotin carboxylase, biotin carboxyl carrier protein: BDP_0107, accC (BDP_0360).
(2) Malonyl-CoA => Malonyl-[acyl-carrier protein]. Malonyl-CoA + Acyl-carrier protein <=> CoA + Malonyl-[acyl-carrier protein] (R01626, EC 2.3.1.-). Catalysed by fatty acid synthase, bacteria type: fas.
(3) From the substrate of step 1: Acetyl-CoA => Acetyl-[acyl-carrier protein]. Acetyl-CoA + Acyl-carrier protein <=> CoA + Acetyl-[acyl-carrier protein] (R01624, EC 2.3.1.-). Catalysed by fatty acid synthase, bacteria type: fas.
(4) Acetyl-[acyl-carrier protein] + Malonyl-[acyl-carrier protein] => Acetoacetyl-[acp]. Reaction R04355 (fas), as in step 1 of reaction sequence 1.

[Further reactions]
Hexadecanoic acid => Palmitoyl-CoA. ATP + Hexadecanoic acid + CoA <=> AMP + Palmitoyl-CoA + Diphosphate (R01280, EC 6.2.1.3). Catalysed by long-chain-fatty-acid---CoA ligase: BDP_1047, fadH3 (BDP_1204), fadD1 (BDP_1209), fadD (BDP_1917).
Hexadecanoyl-[acp] + Malonyl-[acyl-carrier protein] => 3-Oxostearoyl-[acp]. Hexadecanoyl-[acp] + Malonyl-[acyl-carrier protein] <=> 3-Oxostearoyl-[acp] + Acyl-carrier protein + CO2 (R07762, EC 2.3.1.-). Catalysed by fatty acid synthase, bacteria type: fas.
3-Oxostearoyl-[acp] <=> (3R)-3-Hydroxyoctadecanoyl-[acyl-carrier protein]. 3-Oxostearoyl-[acp] + NADPH + H+ <=> (3R)-3-Hydroxyoctadecanoyl-[acyl-carrier protein] + NADP+ (R07763, EC 2.3.1.-). Catalysed by fatty acid synthase, bacteria type: fas.
(3R)-3-Hydroxyoctadecanoyl-[acyl-carrier protein] <=> (2E)-Octadecenoyl-[acp]. (3R)-3-Hydroxyoctadecanoyl-[acyl-carrier protein] <=> (2E)-Octadecenoyl-[acp] + H2O (R07764, EC 2.3.1.-). Catalysed by fatty acid synthase, bacteria type: fas.
(2E)-Octadecenoyl-[acp] <=> Octadecanoyl-[acyl-carrier protein]. (2E)-Octadecenoyl-[acp] + NADH + H+ <=> Octadecanoyl-[acyl-carrier protein] + NAD+ (R07765, EC 2.3.1.-). Catalysed by fatty acid synthase, bacteria type: fas.
Hexadecanoyl-[acp] => Palmitoyl-CoA. Hexadecanoyl-[acp] + CoA <=> Palmitoyl-CoA + Acyl-carrier protein (R10700, EC 2.3.1.-). Catalysed by fatty acid synthase, bacteria type: fas.
Long-chain fatty acid => Long-chain acyl-CoA. ATP + Long-chain fatty acid + CoA <=> AMP + Diphosphate + Long-chain acyl-CoA (R00390, EC 6.2.1.3). Catalysed by long-chain-fatty-acid---CoA ligase: BDP_1047, fadH3, fadD1, fadD.
Malonyl-CoA + Acetyl-CoA => Long-chain acyl-CoA. Acetyl-CoA + n Malonyl-CoA + n NADPH + n NADH + 2n H+ <=> Long-chain acyl-CoA + n CoA + n CO2 + n NADP+ + n NAD+ + n H2O (R12328, EC 2.3.1.-). Catalysed by fatty acid synthase, bacteria type: fas.

Name of this pathway: Fatty acid biosynthesis - Bifidobacterium dentium Bd1
KEGG pathway bde00061
Class: Metabolism > Lipid metabolism

[Modules complete in this genome]
beta-Oxidation, acyl-CoA synthesis (M00086)
Fatty acid biosynthesis, elongation (M00083)
